# RNA biosynthesis > organelle machinery > RNA polymerase activities

Organism: Brassica oleracea
Source: MapMan bin assignment (PLAZA 5.0)

RNA biosynthesis > organelle machinery > RNA polymerase activities > nuclear-encoded organellar RNA polymerase (NEP) (5):
BolC2t06716H, BolC4t26925H, BolC6t39349H, BolC8t51525H, BolC9t58982H

RNA biosynthesis > organelle machinery > RNA polymerase activities > plastid-encoded RNA polymerase (PEP) complex (39):
- BolSC29t60451H
- BolC7t44948H
- BolC3t20561H
- BolC5t34710H
- BolC9t54561H
- BolC6t39361H
- BolC9t53411H
- BolC7t45570H
- BolC4t23293H
- BolSC29t60485H
- BolC4t25803H
- BolC1t05590H
- BolC3t14310H
- BolC1t05471H
- BolSC44t60847H
- BolC5t30121H
- BolC8t49731H
- BolC1t03248H
- BolC9t57320H
- BolC6t39922H
- BolSC49t61165H
- BolC4t23256H
- BolC5t31754H
- BolC5t30909H
- BolC5t30757H
- BolSC45t60937H
- BolSC29t60607H
- BolSC45t60875H
- BolC7t44437H
- BolC1t03137H
- BolC2t09738H
- BolC7t41735H
- BolC9t53697H
- BolC4t23002H
- BolC8t50535H
- BolC7t44869H
- BolC5t29627H
- BolC4t27692H
- BolC7t43306H

Identifier: 15.6.1
Parent bin: RNA biosynthesis > organelle machinery
Child terms with annotated genes: RNA biosynthesis > organelle machinery > RNA polymerase activities > nuclear-encoded organellar RNA polymerase (NEP) (5); RNA biosynthesis > organelle machinery > RNA polymerase activities > plastid-encoded RNA polymerase (PEP) complex (39)
